Pentose phosphate pathway - Flaviramulus sp. BrNp1-15
KEGG pathway sabu00030
Organism: Flaviramulus sp. BrNp1-15 (Prokaryotes > Bacteria > Bacteroidota > Flaviramulus)
Derived from the reference map by orthology, which does not show that the pathway is active here.
Class: Metabolism > Carbohydrate metabolism

The pentose phosphate pathway is a process of glucose turnover that produces NADPH as reducing equivalents and pentoses as essential parts of nucleotides. There are two different phases in the pathway. One is irreversible oxidative phase in which glucose-6P is converted to ribulose-5P by oxidative decarboxylation, and NADPH is generated. The other is reversible non-oxidative phase in which phosphorylated sugars are interconverted to generate xylulose-5P, ribulose-5P, and ribose-5P. Phosphoribosyl pyrophosphate (PRPP) formed from ribose-5P is an activated compound used in the biosynthesis of histidine and purine/pyrimidine nucleotides. This pathway map also shows the Entner-Doudoroff pathway where 6-P-gluconate is dehydrated and then cleaved into pyruvate and glyceraldehyde-3P.

## Pentose phosphate pathway, non-oxidative phase, fructose-6P => ribose-5P (module M00007, complete in this genome)
1) D-Fructose 6-phosphate + D-Glyceraldehyde 3-phosphate <=> D-Erythrose 4-phosphate + D-Xylulose 5-phosphate (R01067, EC 2.2.1.1). Catalysed by transketolase: MBM09_03795.
2) D-Erythrose 4-phosphate + D-Fructose 6-phosphate <=> Sedoheptulose 7-phosphate + D-Glyceraldehyde 3-phosphate. Sedoheptulose 7-phosphate + D-Glyceraldehyde 3-phosphate <=> D-Erythrose 4-phosphate + D-Fructose 6-phosphate (R08575, EC 2.2.1.2). Catalysed by transaldolase: fsa (MBM09_03800).
3) Sedoheptulose 7-phosphate + D-Glyceraldehyde 3-phosphate <=> D-Ribose 5-phosphate + D-Xylulose 5-phosphate (R01641, EC 2.2.1.1). Catalysed by transketolase: MBM09_03795.
4) D-Xylulose 5-phosphate <=> D-Ribulose 5-phosphate. D-Ribulose 5-phosphate <=> D-Xylulose 5-phosphate (R01529, EC 5.1.3.1). Catalysed by ribulose-phosphate 3-epimerase: rpe (MBM09_05370).
5) D-Ribulose 5-phosphate <=> D-Ribose 5-phosphate. D-Ribose 5-phosphate <=> D-Ribulose 5-phosphate (R01056, EC 5.3.1.6). Catalysed by ribose 5-phosphate isomerase B: MBM09_01740.

## Pentose phosphate pathway (Pentose phosphate cycle) (module M00004, partly present)
1) beta-D-Glucose 6-phosphate => D-Glucono-1,5-lactone 6-phosphate. Reaction R02736 or R10907. No gene is listed for this step.
2) D-Glucono-1,5-lactone 6-phosphate => 6-Phospho-D-gluconate. Reaction R02035. No gene is listed for this step.
3) 6-Phospho-D-gluconate => D-Ribulose 5-phosphate. 6-Phospho-D-gluconate + NADP+ <=> D-Ribulose 5-phosphate + CO2 + NADPH + H+ (R01528, EC 1.1.1.44). Catalysed by 6-phosphogluconate dehydrogenase: gndA (MBM09_06015). Alternatively: 6-Phospho-D-gluconate + NAD+ <=> D-Ribulose 5-phosphate + CO2 + NADH + H+ (R10221, EC 1.1.1.343). Catalysed by 6-phosphogluconate dehydrogenase: gndA.
4) D-Ribulose 5-phosphate <=> D-Xylulose 5-phosphate. Reaction R01529 (rpe), as in step 4 of module M00007.
5) From the product of step 3: D-Ribulose 5-phosphate <=> D-Ribose 5-phosphate. Reaction R01056 (MBM09_01740), as in step 5 of module M00007.
6) D-Ribose 5-phosphate + D-Xylulose 5-phosphate <=> Sedoheptulose 7-phosphate + D-Glyceraldehyde 3-phosphate. Reaction R01641 (MBM09_03795), as in step 3 of module M00007.
7) Sedoheptulose 7-phosphate + D-Glyceraldehyde 3-phosphate <=> D-Erythrose 4-phosphate + D-Fructose 6-phosphate. Reaction R08575 (fsa), as in step 2 of module M00007.
8) D-Erythrose 4-phosphate + D-Xylulose 5-phosphate <=> D-Fructose 6-phosphate + D-Glyceraldehyde 3-phosphate. Reaction R01067 (MBM09_03795), as in step 1 of module M00007.
9) D-Fructose 6-phosphate <=> alpha-D-Glucose 6-phosphate. alpha-D-Glucose 6-phosphate <=> D-Fructose 6-phosphate (R13199, EC 5.3.1.9). Catalysed by glucose-6-phosphate isomerase: pgi (MBM09_02885).
10) alpha-D-Glucose 6-phosphate <=> beta-D-Glucose 6-phosphate (R02739, EC 5.3.1.9). Catalysed by glucose-6-phosphate isomerase: pgi.

## Formaldehyde assimilation, ribulose monophosphate pathway (module M00345, partly present)
1) D-Ribulose 5-phosphate + Formaldehyde <=> D-arabino-Hex-3-ulose 6-phosphate. Reaction R05338. No gene is listed for this step.
2) D-arabino-Hex-3-ulose 6-phosphate <=> D-Fructose 6-phosphate. Reaction R05339. No gene is listed for this step.
3) D-Fructose 6-phosphate => D-Fructose 1,6-bisphosphate. ATP + D-Fructose 6-phosphate <=> ADP + D-Fructose 1,6-bisphosphate (R00756, EC 2.7.1.11). Catalysed by 6-phosphofructokinase 1: pfkA (MBM09_10900); 6-phosphofructokinase 2: MBM09_09660.
4) D-Fructose 1,6-bisphosphate <=> D-Glyceraldehyde 3-phosphate. D-Fructose 1,6-bisphosphate <=> Glycerone phosphate + D-Glyceraldehyde 3-phosphate (R01068, EC 4.1.2.13). Catalysed by fructose-bisphosphate aldolase, class II: fbaA (MBM09_05410).

## Further reactions
* 2-Dehydro-3-deoxy-6-phospho-D-gluconate <=> D-Glyceraldehyde 3-phosphate + Pyruvate (R05605, EC 4.1.2.14). Catalysed by 2-dehydro-3-deoxyphosphogluconate aldolase / (4S)-4-hydroxy-2-oxoglutarate aldolase: MBM09_14150.
* D-Ribose 5-phosphate <=> 5-Phospho-alpha-D-ribose 1-diphosphate. ATP + D-Ribose 5-phosphate <=> AMP + 5-Phospho-alpha-D-ribose 1-diphosphate (R01049, EC 2.7.6.1). Catalysed by ribose-phosphate pyrophosphokinase: MBM09_00970.
* 2-Dehydro-3-deoxy-D-gluconate => 2-Dehydro-3-deoxy-6-phospho-D-gluconate. ATP + 2-Dehydro-3-deoxy-D-gluconate <=> ADP + 2-Dehydro-3-deoxy-6-phospho-D-gluconate (R01541, EC 2.7.1.45). Catalysed by 2-dehydro-3-deoxygluconokinase: MBM09_14155.
* D-Glyceraldehyde 3-phosphate => 3-Phospho-D-glycerate. D-Glyceraldehyde 3-phosphate + NADP+ + H2O <=> 3-Phospho-D-glycerate + NADPH + H+ (R01058, EC 1.2.1.9). Catalysed by glyceraldehyde-3-phosphate dehydrogenase (NADP+): MBM09_15640.
* D-Fructose 1,6-bisphosphate => D-Fructose 6-phosphate. D-Fructose 1,6-bisphosphate + H2O <=> D-Fructose 6-phosphate + Orthophosphate (R00762, EC 3.1.3.11). Catalysed by fructose-1,6-bisphosphatase I: fbp (MBM09_00835).
* alpha-D-Glucose 6-phosphate <=> beta-D-Fructose 6-phosphate (R02740, EC 5.3.1.9). Catalysed by glucose-6-phosphate isomerase: pgi.
* D-Gluconic acid => 6-Phospho-D-gluconate. ATP + D-Gluconic acid <=> ADP + 6-Phospho-D-gluconate (R01737, EC 2.7.1.12). Catalysed by gluconokinase: MBM09_06020.
* alpha-D-Ribose 1-phosphate <=> D-Ribose 5-phosphate (R01057, EC 5.4.2.2). Catalysed by phosphoglucomutase: MBM09_13270.
* 2-Deoxy-D-ribose 5-phosphate <=> D-Glyceraldehyde 3-phosphate. 2-Deoxy-D-ribose 5-phosphate <=> D-Glyceraldehyde 3-phosphate + Acetaldehyde (R01066, EC 4.1.2.4). Catalysed by deoxyribose-phosphate aldolase: deoC (MBM09_11120), deoC (MBM09_11125).

## Modules complete in this genome
* PRPP biosynthesis, ribose-5P => PRPP (M00005)
* Pentose phosphate pathway, non-oxidative phase, fructose-6P => ribose-5P (M00007)
* Galacturonate degradation, bacteria, galacturonate => pyruvate + glyceraldehyde-3P (M00631)
